Pathway: Glycolysis / Gluconeogenesis - Labrenzia sp. THAF35
KEGG pathway labt00010
Organism: Labrenzia sp. THAF35 (Prokaryotes > Bacteria > Alphaproteobacteria > Labrenzia)
Genes are placed on KEGG's reference pathway by orthology. The organism may not use every step.
Class: Metabolism > Carbohydrate metabolism

[Gluconeogenesis, oxaloacetate => fructose-6P (module M00003, complete in this genome)]
1) Oxaloacetate => Phosphoenolpyruvate. ATP + Oxaloacetate <=> ADP + Phosphoenolpyruvate + CO2 (R00341, EC 4.1.1.49). Catalysed by phosphoenolpyruvate carboxykinase (ATP): pckA (FIU93_03315).
2) Phosphoenolpyruvate <=> 2-Phospho-D-glycerate. 2-Phospho-D-glycerate <=> Phosphoenolpyruvate + H2O (R00658, EC 4.2.1.11). Catalysed by enolase 1/2/3: eno (FIU93_20475).
3) 2-Phospho-D-glycerate <=> 3-Phospho-D-glycerate (R01518, EC 5.4.2.11). Catalysed by 2,3-bisphosphoglycerate-dependent phosphoglycerate mutase: gpmA1 (FIU93_03885), gpmA2 (FIU93_11445).
4) 3-Phospho-D-glycerate <=> 3-Phospho-D-glyceroyl phosphate. ATP + 3-Phospho-D-glycerate <=> ADP + 3-Phospho-D-glyceroyl phosphate (R01512, EC 2.7.2.3). Catalysed by phosphoglycerate kinase: pgk (FIU93_10405).
5) 3-Phospho-D-glyceroyl phosphate <=> D-Glyceraldehyde 3-phosphate. D-Glyceraldehyde 3-phosphate + Orthophosphate + NAD+ <=> 3-Phospho-D-glyceroyl phosphate + NADH + H+ (R01061, EC 1.2.1.12). Catalysed by glyceraldehyde 3-phosphate dehydrogenase (phosphorylating): gapB (FIU93_01305), gap1 (FIU93_10425), gap2 (FIU93_13300).
6) D-Glyceraldehyde 3-phosphate <=> Glycerone phosphate (R01015, EC 5.3.1.1). Catalysed by triosephosphate isomerase (TIM): tpiA1 (FIU93_19920).
7) Glycerone phosphate + D-Glyceraldehyde 3-phosphate <=> D-Fructose 1,6-bisphosphate. D-Fructose 1,6-bisphosphate <=> Glycerone phosphate + D-Glyceraldehyde 3-phosphate (R01068, EC 4.1.2.13). Catalysed by fructose-bisphosphate aldolase, class II: fda1 (FIU93_10395), fda2 (FIU93_29535).
8) D-Fructose 1,6-bisphosphate => D-Fructose 6-phosphate. D-Fructose 1,6-bisphosphate + H2O <=> D-Fructose 6-phosphate + Orthophosphate (R00762, EC 3.1.3.11). Catalysed by fructose-1,6-bisphosphatase I: fbp2 (FIU93_29530); fructose-1,6-bisphosphatase II / sedoheptulose-1,7-bisphosphatase: glpX (FIU93_22080).

[Pyruvate oxidation, pyruvate => acetyl-CoA (module M00307, complete in this genome)]
1) Pyruvate + Thiamin diphosphate => 2-(alpha-Hydroxyethyl)thiamine diphosphate. Pyruvate + Thiamin diphosphate <=> 2-(alpha-Hydroxyethyl)thiamine diphosphate + CO2 (R00014, EC 1.2.4.1). Catalysed by pyruvate dehydrogenase E1 component subunit alpha: acoA1 (FIU93_20025); pyruvate dehydrogenase E1 component subunit beta: bfmBAB (FIU93_20030); pyruvate dehydrogenase E1 component: aceE (FIU93_25415).
2) 2-(alpha-Hydroxyethyl)thiamine diphosphate + Enzyme N6-(lipoyl)lysine <=> [Dihydrolipoyllysine-residue acetyltransferase] S-acetyldihydrolipoyllysine + Thiamin diphosphate (R03270, EC 1.2.4.1). Catalysed by pyruvate dehydrogenase E1 component subunit alpha: acoA1; pyruvate dehydrogenase E1 component subunit beta: bfmBAB; pyruvate dehydrogenase E1 component: aceE.
3) [Dihydrolipoyllysine-residue acetyltransferase] S-acetyldihydrolipoyllysine <=> Acetyl-CoA + Enzyme N6-(dihydrolipoyl)lysine. Acetyl-CoA + Enzyme N6-(dihydrolipoyl)lysine <=> CoA + [Dihydrolipoyllysine-residue acetyltransferase] S-acetyldihydrolipoyllysine (R02569, EC 2.3.1.12). Catalysed by pyruvate dehydrogenase E2 component (dihydrolipoyllysine-residue acetyltransferase): pdhC1 (FIU93_20035).
  Alternative to steps 1-3: Pyruvate => Acetyl-CoA. Pyruvate + CoA + NAD+ <=> Acetyl-CoA + CO2 + NADH + H+ (R00209, EC 1.2.1.104). Catalysed by pyruvate dehydrogenase E1 component subunit alpha: acoA1; pyruvate dehydrogenase E1 component subunit beta: bfmBAB; pyruvate dehydrogenase E1 component: aceE; dihydrolipoyl dehydrogenase: lpd1 (FIU93_03425), lpd2 (FIU93_20040); pyruvate dehydrogenase E2 component (dihydrolipoyllysine-residue acetyltransferase): pdhC1.
4) Enzyme N6-(dihydrolipoyl)lysine <=> Enzyme N6-(lipoyl)lysine. Enzyme N6-(dihydrolipoyl)lysine + NAD+ <=> Enzyme N6-(lipoyl)lysine + NADH + H+ (R07618, EC 1.8.1.4). Catalysed by dihydrolipoyl dehydrogenase: lpd1, lpd2.

[Glycolysis (Embden-Meyerhof pathway), glucose => pyruvate (module M00001, partly present)]
1) alpha-D-Glucose => alpha-D-Glucose 6-phosphate. ATP + alpha-D-Glucose <=> ADP + alpha-D-Glucose 6-phosphate (R01786, EC 2.7.1.2). Catalysed by glucokinase: glk1 (FIU93_02355), glk2 (FIU93_04870).
2) alpha-D-Glucose 6-phosphate <=> D-Fructose 6-phosphate (R13199, EC 5.3.1.9). Catalysed by glucose-6-phosphate isomerase: pgi (FIU93_15435).
3) D-Fructose 6-phosphate => D-Fructose 1,6-bisphosphate. Reaction R00756 or R05805. No gene is listed for this step.
4) D-Fructose 1,6-bisphosphate <=> Glycerone phosphate + D-Glyceraldehyde 3-phosphate. Reaction R01068 (fda1, fda2), as in step 7 of module M00003.
5) Glycerone phosphate <=> D-Glyceraldehyde 3-phosphate. Reaction R01015 (tpiA1), as in step 6 of module M00003.
6) D-Glyceraldehyde 3-phosphate <=> 3-Phospho-D-glyceroyl phosphate. Reaction R01061 (gapB, gap1, gap2), as in step 5 of module M00003.
7) 3-Phospho-D-glyceroyl phosphate <=> 3-Phospho-D-glycerate. Reaction R01512 (pgk), as in step 4 of module M00003.
8) 3-Phospho-D-glycerate <=> 2-Phospho-D-glycerate. Reaction R01518 (gpmA1, gpmA2), as in step 3 of module M00003.
9) 2-Phospho-D-glycerate <=> Phosphoenolpyruvate. Reaction R00658 (eno), as in step 2 of module M00003.
10) Phosphoenolpyruvate => Pyruvate. ATP + Pyruvate <=> ADP + Phosphoenolpyruvate (R00200, EC 2.7.1.40). Catalysed by pyruvate kinase: ttuE (FIU93_10185).

[Further reactions]
  alpha-D-Glucose <=> beta-D-Glucose (R01602, EC 5.1.3.3). Catalysed by aldose 1-epimerase: galM (FIU93_02040), mro (FIU93_02250).
  beta-D-Glucose => beta-D-Glucose 6-phosphate. ATP + beta-D-Glucose <=> ADP + beta-D-Glucose 6-phosphate (R01600, EC 2.7.1.2). Catalysed by glucokinase: glk1, glk2.
  alpha-D-Glucose 6-phosphate <=> beta-D-Glucose 6-phosphate (R02739, EC 5.3.1.9). Catalysed by glucose-6-phosphate isomerase: pgi.
  alpha-D-Glucose 6-phosphate <=> beta-D-Fructose 6-phosphate (R02740, EC 5.3.1.9). Catalysed by glucose-6-phosphate isomerase: pgi.
  Pyruvate <=> Phosphoenolpyruvate. ATP + Pyruvate + Orthophosphate <=> AMP + Phosphoenolpyruvate + Diphosphate (R00206, EC 2.7.9.1). Catalysed by pyruvate, orthophosphate dikinase: ppdK (FIU93_17615).
  Acetate => Acetyl-CoA. ATP + Acetate + CoA <=> AMP + Diphosphate + Acetyl-CoA (R00235, EC 6.2.1.1). Catalysed by acetyl-CoA synthetase: acsA1 (FIU93_06075), acsA2 (FIU93_08145), acsA3 (FIU93_08725).
  Acetaldehyde <=> Acetate. Acetaldehyde + NAD+ + H2O <=> Acetate + NADH + H+ (R00710, EC 1.2.1.3). Catalysed by aldehyde dehydrogenase (NAD+): gbsA2 (FIU93_09255), ald2 (FIU93_16680), betB3 (FIU93_25300), gbsA3 (FIU93_28555).
  Acetaldehyde <=> Acetate. Acetaldehyde + NADP+ + H2O <=> Acetate + NADPH + H+ (R00711, EC 1.2.1.-). Catalysed by aldehyde dehydrogenase: acoD (FIU93_00540).
  Ethanol <=> Acetaldehyde. Ethanol + NAD+ <=> Acetaldehyde + NADH + H+ (R00754, EC 1.1.1.1). Catalysed by S-(hydroxymethyl)glutathione dehydrogenase / alcohol dehydrogenase: flhA3 (FIU93_22010).
  D-Glucose 1-phosphate => alpha-D-Glucose. D-Glucose 1-phosphate + H2O <=> alpha-D-Glucose + Orthophosphate (R00947, EC 3.1.3.10). Catalysed by glucose-1-phosphatase: yihX (FIU93_00750).
  D-Glucose 1-phosphate <=> alpha-D-Glucose 6-phosphate (R00959, EC 5.4.2.2). Catalysed by phosphomannomutase / phosphoglucomutase: algC (FIU93_02255).

[Modules complete in this genome]
  Glycolysis, core module involving three-carbon compounds (M00002)
  Gluconeogenesis, oxaloacetate => fructose-6P (M00003)
  Pyruvate oxidation, pyruvate => acetyl-CoA (M00307)
